Protein translocation > nucleus > nucleocytoplasmic transport > nuclear pore complex (NPC) > central subcomplex > nucleoporin (NUP62)
Asparagus officinalis, MapMan bin assignment (PLAZA 5.0)

Identifier: 23.5.1.1.6.2
Parent bin: Protein translocation > nucleus > nucleocytoplasmic transport > nuclear pore complex (NPC) > central subcomplex

Genes assigned to this bin (1):
- evm.TU.AsparagusV1_04.112.V1.1
